MapMan bin: Protein homeostasis > proteolysis > metallopeptidase activities > M3-class metalloprotease
Species: Ceratophyllum demersum
Database: MapMan bin assignment (PLAZA 5.0)
Identifier: 19.4.5.1
Parent bin: Protein homeostasis > proteolysis > metallopeptidase activities

Genes assigned to this bin (3):
- CDE02G2841
- CDE04G3591
- CDE02G1292
